Glycolysis in Gordonia lacunae

Class: Carbohydrate degradation. Proteins placed by automatic annotation (unreviewed entries).

Sub-pathway: D-glyceraldehyde 3-phosphate and glycerone phosphate from D-glucose
Step 2 of 4: glucose-6-phosphate isomerase (EC 5.3.1.9). Genes: pgi (CA982_21055, A0A243Q5F5)
  alpha-D-glucose 6-phosphate = beta-D-fructose 6-phosphate [RHEA:11816]
Step 3 of 4: 6-phosphofructokinase (EC 2.7.1.11). Genes: pfkA (CA982_06435, A0A243QDY8)
  beta-D-fructose 6-phosphate + ATP = beta-D-fructose 1,6-bisphosphate + ADP + H(+) [RHEA:16109]
Step 4 of 4: fructose-bisphosphate aldolase (EC 4.1.2.13). Genes: CA982_03235 (A0A243QEZ8)
  beta-D-fructose 1,6-bisphosphate = D-glyceraldehyde 3-phosphate + dihydroxyacetone phosphate [RHEA:14729]

Sub-pathway: D-glyceraldehyde 3-phosphate from glycerone phosphate
Step 1 of 1: triose-phosphate isomerase (EC 5.3.1.1). Genes: tpiA (CA982_11325, A0A243QA63)
  D-glyceraldehyde 3-phosphate = dihydroxyacetone phosphate [RHEA:18585]

Sub-pathway: pyruvate from D-glyceraldehyde 3-phosphate
Step 2 of 5: phosphoglycerate kinase (EC 2.7.2.3). Genes: pgk (CA982_11320, A0A243QA64)
  (2R)-3-phosphoglycerate + ATP = (2R)-3-phospho-glyceroyl phosphate + ADP [RHEA:14801]
Step 3 of 5: phosphoglycerate mutase (2,3-diphosphoglycerate-dependent) (EC 5.4.2.11); phosphoglycerate mutase (2,3-diphosphoglycerate-independent) (EC 5.4.2.12). Genes: gpmA (CA982_12870, A0A243Q9Q1)
  (2R)-2-phosphoglycerate = (2R)-3-phosphoglycerate [RHEA:15901]
Step 4 of 5: phosphopyruvate hydratase (EC 4.2.1.11). Genes: eno (CA982_09500, A0A243QB61)
  (2R)-2-phosphoglycerate = phosphoenolpyruvate + H2O [RHEA:10164]
Step 5 of 5: pyruvate kinase (EC 2.7.1.40). Genes: CA982_08770 (A0A243QBY0)
  pyruvate + ATP = phosphoenolpyruvate + ADP + H(+) [RHEA:18157]
